Organism: Aneurinibacillus aneurinilyticus ATCC 12856. Proteins placed by automatic annotation (unreviewed entries).

Sub-pathway: D-ribose 5-phosphate from beta-D-ribopyranose
Step 1 of 2: D-ribose pyranase (EC 5.4.99.62). Genes: rbsD (HMPREF0083_04773, U1WWS1)
  beta-D-ribopyranose = beta-D-ribofuranose [RHEA:25432]
Step 2 of 2: ribokinase (EC 2.7.1.15). Genes: rbsK (HMPREF0083_04774, U1Y8F9)
  D-ribose + ATP = D-ribose 5-phosphate + ADP + H(+) [RHEA:13697]

Pathway: D-ribose degradation (carbohydrate metabolism) in Aneurinibacillus aneurinilyticus ATCC 12856.
